L-homocysteine biosynthesis in Paracoccus aminophilus JCM 7686

Class: Amino-acid biosynthesis. Proteins placed by automatic annotation (unreviewed entries).

Sub-pathway: L-homocysteine from S-adenosyl-L-homocysteine
Step 1 of 1: adenosylhomocysteinase (EC 3.13.2.1). Genes: ahcY (JCM7686_pAMI5p232, S5YIJ3)
  S-adenosyl-L-homocysteine + H2O = L-homocysteine + adenosine [RHEA:21708]
